tRNA modification in Kushneria marisflavi SW32

Genome GCF_002157205.1 (Gammaproteobacteria); 44 of 67 orthologous groups present.

- DusA, tRNA-dihydrouridine synthase (COG0042; EC 1.3.1.91): B9H00_RS01345 (WP_086899145.1, 337 aa), B9H00_RS02235 (WP_236944337.1, 325 aa), B9H00_RS03815 (WP_086899550.1, 321 aa)
  (1) 5,6-dihydrouridine(20) in tRNA + NADP(+) = uridine(20) in tRNA + NADPH + H(+). (2) 5,6-dihydrouridine(20) in tRNA + NAD(+) = uridine(20) in tRNA + NADH + H(+)
- MiaA, tRNA A37 N6-isopentenylltransferase MiaA (COG0324; EC 2.5.1.75): B9H00_RS14190 (WP_174678731.1, 314 aa)
  adenosine(37) in tRNA + dimethylallyl diphosphate = N(6)-dimethylallyladenosine(37) in tRNA + diphosphate
- MiaB, tRNA A37 methylthiotransferase MiaB (COG0621; EC 2.8.4.3): B9H00_RS14855 (WP_086901307.1, 449 aa)
  N(6)-dimethylallyladenosine(37) in tRNA + (sulfur carrier)-SH + AH2 + 2 S-adenosyl-L-methionine = 2-methylsulfanyl-N(6)-dimethylallyladenosine(37) in tRNA + (sulfur carrier)-H + 5'-deoxyadenosine + L-methionine + A + S-adenosyl-L-homocysteine + 2 H(+)
- MiaE, tRNA isopentenyl-2-thiomethyl-A37 hydroxylase MiaE (COG4445): B9H00_RS00730 (WP_086899039.1, 205 aa)
- TsaB, tRNA A37 threonylcarbamoyladenosine modification protein TsaB (COG1214): B9H00_RS03270 (WP_086899460.1, 227 aa)
- TsaC, tRNA A37 threonylcarbamoyladenosine synthetase subunit TsaC/SUA5/YrdC (COG0009; EC 2.7.7.87): B9H00_RS03745 (WP_086899538.1, 206 aa), B9H00_RS04915 (WP_236944356.1, 191 aa)
  L-threonine + hydrogencarbonate + ATP = L-threonylcarbamoyladenylate + diphosphate + H2O
- TsaD, tRNA A37 threonylcarbamoyltransferase TsaD (COG0533; EC 2.3.1.234): B9H00_RS02870 (WP_086899397.1, 346 aa)
  L-threonylcarbamoyladenylate + adenosine(37) in tRNA = N(6)-L-threonylcarbamoyladenosine(37) in tRNA + AMP + H(+)
- TsaE, tRNA A37 threonylcarbamoyladenosine biosynthesis protein TsaE (COG0802): B9H00_RS14175 (WP_236944296.1, 163 aa)
- TcdA, tRNA A37 threonylcarbamoyladenosine dehydratase (COG1179): B9H00_RS05000 (WP_086899716.1, 292 aa)
- Bud32, tRNA A37 threonylcarbamoyltransferase component Bud32 (COG3642): B9H00_RS01185 (WP_086899117.1, 233 aa)
- TrmB, tRNA G46 N7-methylase TrmB (COG0220; EC 2.1.1.33): B9H00_RS05405 (WP_086899783.1, 231 aa), B9H00_RS07635 (WP_086901763.1, 239 aa)
  guanosine(46) in tRNA + S-adenosyl-L-methionine = N(7)-methylguanosine(46) in tRNA + S-adenosyl-L-homocysteine
- TrmD, tRNA G37 N-methylase TrmD (COG0336; EC 2.1.1.228): B9H00_RS12120 (WP_086900858.1, 263 aa)
  guanosine(37) in tRNA + S-adenosyl-L-methionine = N(1)-methylguanosine(37) in tRNA + S-adenosyl-L-homocysteine + H(+)
- MnmA, tRNA U34 2-thiouridine synthase MnmA/TrmU, contains the PP-loop ATPase domain (COG0482; EC 2.8.1.13): B9H00_RS14325 (WP_086901908.1, 380 aa)
  S-sulfanyl-L-cysteinyl-[protein] + uridine(34) in tRNA + AH2 + ATP = 2-thiouridine(34) in tRNA + L-cysteinyl-[protein] + A + AMP + diphosphate + H(+)
- MnmC, tRNA U34 5-methylaminomethyl-2-thiouridine-forming methyltransferase MnmC (COG4121; EC 2.1.1.61): B9H00_RS03765 (WP_086899541.1, 674 aa)
  5-aminomethyl-2-thiouridine(34) in tRNA + S-adenosyl-L-methionine = 5-methylaminomethyl-2-thiouridine(34) in tRNA + S-adenosyl-L-homocysteine + H(+)
- MnmE, tRNA U34 5-carboxymethylaminomethyl modifying GTPase MnmE/TrmE (COG0486): B9H00_RS09675 (WP_086900479.1, 453 aa)
- MnmG, tRNA U34 5-carboxymethylaminomethyl modifying enzyme MnmG/GidA (COG0445): B9H00_RS09545 (WP_086900456.1, 630 aa)
- PcnB, tRNA nucleotidyltransferase/poly(A) polymerase (COG0617; EC 2.7.7.72): B9H00_RS02885 (WP_086901668.1, 369 aa), B9H00_RS11300 (WP_086900747.1, 431 aa)
  a tRNA precursor + 2 CTP + ATP = a tRNA with a 3' CCA end + 3 diphosphate
- QueA, S-adenosylmethionine:tRNA-ribosyltransferase-isomerase (queuine synthetase) (COG0809; EC 2.4.99.17): B9H00_RS04790 (WP_086899681.1, 346 aa)
  7-aminomethyl-7-carbaguanosine(34) in tRNA + S-adenosyl-L-methionine = epoxyqueuosine(34) in tRNA + adenine + L-methionine + 2 H(+)
- QueC, 7-cyano-7-deazaguanine synthase (queuosine biosynthesis) (COG0603; EC 6.3.4.20): B9H00_RS00635 (WP_086899027.1, 232 aa), B9H00_RS12920 (WP_086900985.1, 250 aa)
  7-carboxy-7-carbaguanine + NH4(+) + 2 ATP = 7-cyano-7-carbaguanine + 2 AMP + 2 diphosphate + 2 H(+)
- QueD, 6-pyruvoyl-tetrahydropterin synthase (COG0720; EC 4.1.2.50): B9H00_RS00645 (WP_086899029.1, 282 aa), B9H00_RS02260 (WP_086899292.1, 132 aa)
  7,8-dihydroneopterin 3'-triphosphate + H2O = 6-carboxy-5,6,7,8-tetrahydropterin + triphosphate + acetaldehyde + 2 H(+)
- QueE, 7-carboxy-7-deazaguanine synthase NrdG/QueE (COG0602; EC:4.3.99.3): B9H00_RS00640 (WP_086899028.1, 214 aa)
  6-carboxy-5,6,7,8-tetrahydropterin + H(+) = 7-carboxy-7-carbaguanine + NH4(+)
- QueFC, NADPH-dependent 7-cyano-7-deazaguanine reductase QueF, C-terminal domain (COG0780; EC 1.7.1.13): B9H00_RS14515 (WP_086901254.1, 274 aa)
  7-aminomethyl-7-carbaguanine + 2 NADP(+) = 7-cyano-7-carbaguanine + 2 NADPH + 3 H(+)
- QueG, Epoxyqueuosine reductase QueG (queuosine biosynthesis) (COG1600; EC 1.17.99.6): B9H00_RS14165 (WP_236944428.1, 370 aa)
  epoxyqueuosine(34) in tRNA + AH2 = queuosine(34) in tRNA + A + H2O
- SelU, tRNA 2-selenouridine synthase SelU, contains rhodanese domain (COG2603; EC 2.5.1.-): B9H00_RS10985 (WP_086900700.1, 372 aa)
- SpoU, tRNA G18 (ribose-2'-O)-methylase SpoU (COG0566; EC 2.1.1.34): B9H00_RS03145 (WP_086899445.1, 287 aa), B9H00_RS03660 (WP_086899523.1, 243 aa)
  guanosine(18) in tRNA + S-adenosyl-L-methionine = 2'-O-methylguanosine(18) in tRNA + S-adenosyl-L-homocysteine + H(+)
- TadA, tRNA(Arg) A34 adenosine deaminase TadA (COG0590; EC 3.5.4.33): B9H00_RS03425 (WP_086901677.1, 152 aa), B9H00_RS03500 (WP_086899495.1, 158 aa)
  adenosine(34) in tRNA + H2O + H(+) = inosine(34) in tRNA + NH4(+)
- RluF, tRNA(Tyr)-35 pseudouridylate synthase RluF (COG1187): B9H00_RS08625 (WP_086900319.1, 344 aa), B9H00_RS14335 (WP_086901230.1, 202 aa)
- Tgt, Queuine/archaeosine tRNA-ribosyltransferase (COG0343; EC 2.4.2.29): B9H00_RS04795 (WP_086899682.1, 378 aa)
  7-aminomethyl-7-carbaguanine + guanosine(34) in tRNA = 7-aminomethyl-7-carbaguanosine(34) in tRNA + guanine
- TilS, tRNA(Ile)-lysidine synthase TilS/MesJ or tRNA-C32 2-thiocytidine synthase TtcA (COG0037; EC 6.3.4.19;EC 2.8.1.-): B9H00_RS03220 (WP_120211697.1, 293 aa), B9H00_RS12540 (WP_086900927.1, 439 aa)
  cytidine(34) in tRNA(Ile2) + L-lysine + ATP = lysidine(34) in tRNA(Ile2) + AMP + diphosphate + H(+)
- TmcA, tRNA(Met) C34 N-acetyltransferase TmcA (COG1444; EC 2.3.1.193): B9H00_RS05985 (WP_086899882.1, 723 aa)
  cytidine(34) in elongator tRNA(Met) + acetyl-CoA + ATP + H2O = N(4)-acetylcytidine(34) in elongator tRNA(Met) + ADP + phosphate + CoA + H(+)
- Trm4, tRNA-C34 or C48 C5-methylase Trm4/Trm9 (COG0144; EC:2.1.1.229;EC 2.1.1.-): B9H00_RS02000 (WP_086899250.1, 220 aa), B9H00_RS04945 (WP_086899707.1, 445 aa)
  5-(carboxymethyl)uridine(34) in tRNA + S-adenosyl-L-methionine = 5-(2-methoxy-2-oxoethyl)uridine(34) in tRNA + S-adenosyl-L-homocysteine
- Trm7, tRNA-C32/G34 (ribose-2'-O)-methylase Trm7 (COG0293; EC 2.1.1.205): B9H00_RS03650 (WP_086899521.1, 206 aa)
  cytidine(32)/guanosine(34) in tRNA + 2 S-adenosyl-L-methionine = 2'-O-methylcytidine(32)/2'-O-methylguanosine(34) in tRNA + 2 S-adenosyl-L-homocysteine + 2 H(+)
- TrmA, tRNA/tmRNA/rRNA uracil-C5-methylase, TrmA/RlmC/RlmD family (COG2265; EC 2.1.1.35;EC 2.1.1.189;EC 2.1.1.190): B9H00_RS00800 (WP_086899050.1, 457 aa), B9H00_RS14400 (WP_086901912.1, 373 aa)
  uridine(54) in tRNA + S-adenosyl-L-methionine = 5-methyluridine(54) in tRNA + S-adenosyl-L-homocysteine + H(+); uridine(747) in 23S rRNA + S-adenosyl-L-methionine = 5-methyluridine(747) in 23S rRNA + S-adenosyl-L-homocysteine + H(+); uridine(1939) in 23S rRNA + S-adenosyl-L-methionine = 5-methyluridine(1939) in 23S rRNA + S-adenosyl-L-homocysteine + H(+)
- TrmJ, tRNA-C32,U32 (ribose-2'-O)-methylase TrmJ or a related methyltransferase (COG0565; EC 2.1.1.200): B9H00_RS04365 (WP_086899636.1, 259 aa), B9H00_RS04820 (WP_086899687.1, 266 aa)
  (1) cytidine(32) in tRNA + S-adenosyl-L-methionine = 2'-O-methylcytidine(32) in tRNA + S-adenosyl-L-homocysteine + H(+). (2) uridine(32) in tRNA + S-adenosyl-L-methionine = 2'-O-methyluridine(32) in tRNA + S-adenosyl-L-homocysteine + H(+)
- Dcm, tRNA-C38 C5-methylase DNMT2/TRDMT1 (COG0270; EC 2.1.1.204): B9H00_RS09145 (WP_086900385.1, 479 aa)
  cytidine(38) in tRNA + S-adenosyl-L-methionine = 5-methylcytidine(38) in tRNA + S-adenosyl-L-homocysteine + H(+)
- CmoB, tRNA-U34 carboxymethyltransferase CmoB (COG0500; EC 2.5.1.-): B9H00_RS02270 (WP_086899294.1, 305 aa)
- CmoM, tRNA-U34 5-carboxymethoxyuridine methylase CmoM (COG2227; EC:2.1.1.-): B9H00_RS00180 (WP_086898947.1, 239 aa), B9H00_RS13955 (WP_086901164.1, 256 aa)
- TapT, tRNA-U47 aminocarboxypropyltransferase TapT (COG1187; EC:2.5.1.25): B9H00_RS08625 (WP_086900319.1, 344 aa), B9H00_RS14335 (WP_086901230.1, 202 aa)
  a uridine in tRNA + S-adenosyl-L-methionine = a 3-[(3S)-3-amino-3-carboxypropyl]uridine in tRNA + S-methyl-5'-thioadenosine + H(+)
- TrmL, tRNA(Leu) C34 or U34 (ribose-2'-O)-methylase TrmL, contains SPOUT domain (COG0219; EC 2.1.1.207): B9H00_RS08820 (WP_086900349.1, 154 aa)
  (1) cytidine(34) in tRNA + S-adenosyl-L-methionine = 2'-O-methylcytidine(34) in tRNA + S-adenosyl-L-homocysteine + H(+). (2) 5-carboxymethylaminomethyluridine(34) in tRNA(Leu) + S-adenosyl-L-methionine = 5-carboxymethylaminomethyl-2'-O-methyluridine(34) in tRNA(Leu) + S-adenosyl-L-homocysteine + H(+)
- TrmO, tRNA (Thr-GGU) A37 N6-methylase (COG1720; EC 2.1.1.-): B9H00_RS03300 (WP_086899465.1, 248 aa)
- Trm14, tRNA-G6 N2-methylase Trm14 (COG0116; EC 2.1.1.256): B9H00_RS14430 (WP_236944300.1, 737 aa)
  guanosine(6) in tRNA + S-adenosyl-L-methionine = N(2)-methylguanosine(6) in tRNA + S-adenosyl-L-homocysteine + H(+)
- TruA, tRNA-U38,U39,U40 pseudouridine synthase TruA (COG0101; EC 5.4.99.12): B9H00_RS01645 (WP_086899187.1, 303 aa)
  uridine(38/39/40) in tRNA = pseudouridine(38/39/40) in tRNA
- TruB, tRNA-U55 pseudouridine synthase TruB (COG0130; EC 5.4.99.25): B9H00_RS11265 (WP_086900740.1, 306 aa)
  uridine(55) in tRNA = pseudouridine(55) in tRNA
- TruD, tRNA(Glu) U13 pseudouridine synthase TruD (COG0585; EC 5.4.99.27): B9H00_RS13405 (WP_236944285.1, 352 aa)
  uridine(13) in tRNA = pseudouridine(13) in tRNA
Not found in this genome: Pcc1 (COG2892), Trm11 (COG1041), CCA1 (COG1746), Cgi121 (COG1617), Gcd14 (COG2519), Pus10 (COG1258), SEN2 (COG1676), Tan1 (COG1818), Thg1 (COG4021), TiaS (COG1571), TmcAL (COG1323), Trl1 (COG5324), Trm5 (COG2520), TrmFO (COG1206), TrmK (COG2384), TrmN6 (COG4123), TrmR (COG4122), TrmY (COG1901), Trm1 (COG1867), Trm10 (COG2419), Tyw1 (COG0731), Tyw3 (COG1590),  (COG2117)
